Nucleotide excision repair - Candidatus Bipolaricaulis anaerobius
KEGG pathway bana03420
Organism: Candidatus Bipolaricaulis anaerobius (Prokaryotes > Bacteria > Bacteria incertae sedis > Bipolaricaulis)
Derived from the reference map by orthology, which does not show that the pathway is active here.
Class: Genetic Information Processing > Replication and repair

## Genes
* uvrA (BARAN1_0343): ATPase and DNA damage recognition protein of nucleotide excision repair excinuclease UvrABC [K03701]
* uvrB (BARAN1_0820): excinulease of nucleotide excision repair, DNA damage recognition component [K03702]
* uvrC (BARAN1_0148): UvrABC system protein C [K03703]
* BARAN1_0714: conserved protein of unknown function [K03657; EC 5.6.2.4]
* ligA (BARAN1_0440): DNA ligase [K01972; EC 6.5.1.2]
